Alanine and Aspartate Metabolism in Moraxella oblonga NBRC 102422
Subsystem of EMBL GEMs Moraxella oblonga NBRC 102422, a genome-scale metabolic model of Moraxella oblonga NBRC 102422. It holds 9 reactions and 7 genes.
The model file names no subsystems; reactions are grouped by the subsystem or pathway that their identifiers have in BiGG, VMH, KEGG or MetaCyc, so a group may be only a fragment of its pathway.

- L-Alanine ⇌ D-Alanine in the cytosol. Alanine racemase (EC 5.1.1.1), encoded by WP_066803098.1 or WP_066805279.1.
- D-Alanine + FAD + H2O → FADH2 + Ammonium + Pyruvate in the cytosol. D-Amino acid dehydrogenase (EC 1.4.99.1), encoded by WP_066802132.1.
- 2-Oxoglutarate + L-Alanine ⇌ L-Glutamate + Pyruvate in the cytosol. L-alanine transaminase (EC 2.6.1.2), encoded by WP_084349553.1.
- 2-Oxoglutarate + L-Aspartate ⇌ L-Glutamate + Oxaloacetate in the cytosol. Aspartate transaminase (EC 2.6.1.1), encoded by WP_084349553.1.
- L-Alanine + Oxaloacetate ⇌ L-Aspartate + Pyruvate in the cytosol. E L-alanine-alpha-keto acid aminotransferase (EC 2.6.1.12), encoded by WP_066804137.1.
- L-Aspartate + ATP + L-Glutamine + H2O → AMP + L-Asparagine + L-Glutamate + H+ + Diphosphate in the cytosol. Asparagine synthase (glutamine-hydrolysing) (EC 6.3.5.4), no gene assigned.
- L-Asparagine + H2O → L-Aspartate + Ammonium in the cytosol. L-asparaginase (EC 3.5.1.38), encoded by WP_066805153.1.
- 4-Phospho-L-aspartate + H+ + NADPH → L-Aspartate 4-semialdehyde + NADP+ + Phosphate in the cytosol. Aspartate semialdehyde dehydrogenase  irreversible (EC 1.2.1.11), encoded by WP_066805760.1.
- L-Asparagine + H2O → L-Aspartate + Ammonium in the periplasm. L-asparaginase (EC 3.5.1.38), encoded by WP_066805153.1.